A KEGG organism pathway
Organism: Anaerotignum sp. MB30-C6 (Prokaryotes > Bacteria > Clostridia > Anaerotignum)
Projected from a reference pathway through KEGG orthologs, so not all of it need apply to this organism.

## Reactions
- Nicotinate D-ribonucleotide <=> Deamino-NAD+. ATP + Nicotinate D-ribonucleotide <=> Diphosphate + Deamino-NAD+ (R03005, EC 2.7.7.18). Catalysed by nicotinate-nucleotide adenylyltransferase: nadD (RBQ60_11945).
- Deamino-NAD+ => NAD+. ATP + Deamino-NAD+ + L-Glutamine + H2O <=> AMP + Diphosphate + NAD+ + L-Glutamate (R00257, EC 6.3.5.1). Catalysed by NAD+ synthase (glutamine-hydrolysing): RBQ60_11285.
- Nicotinate D-ribonucleotide <=> Nicotinate. Nicotinate D-ribonucleotide + Diphosphate + ADP + Orthophosphate <=> Nicotinate + 5-Phospho-alpha-D-ribose 1-diphosphate + ATP + H2O + H+ (R01724, EC 6.3.4.21). Catalysed by nicotinate phosphoribosyltransferase: RBQ60_11610.
- Nicotinate D-ribonucleotide => Nicotinate D-ribonucleoside. Nicotinate D-ribonucleotide + H2O <=> Nicotinate D-ribonucleoside + Orthophosphate (R03346, EC 3.1.3.5). Catalysed by 5'-nucleotidase / UDP-sugar diphosphatase: RBQ60_10625.
- Nicotinate D-ribonucleoside <=> Nicotinate. Nicotinate D-ribonucleoside + Orthophosphate <=> Nicotinate + alpha-D-Ribose 1-phosphate + H+ (R02295, EC 2.4.2.1). Catalysed by purine-nucleoside phosphorylase: deoD (RBQ60_00855).
- Deamino-NAD+ => Nicotinate D-ribonucleotide. Deamino-NAD+ + H2O <=> AMP + Nicotinate D-ribonucleotide (R03004, EC 3.6.1.9). Catalysed by nucleoside triphosphate diphosphatase: mazG (RBQ60_14745).
- NAD+ => Nicotinamide D-ribonucleotide. NAD+ + H2O <=> AMP + Nicotinamide D-ribonucleotide (R00103, EC 3.6.1.9). Catalysed by nucleoside triphosphate diphosphatase: mazG.
- Nicotinamide D-ribonucleotide <=> NAD+. ATP + Nicotinamide D-ribonucleotide <=> Diphosphate + NAD+ (R00137, EC 2.7.7.18). Catalysed by nicotinate-nucleotide adenylyltransferase: nadD.
- NAD+ => NADP+. ATP + NAD+ <=> ADP + NADP+ (R00104, EC 2.7.1.23). Catalysed by NAD+ kinase: RBQ60_09920.
- NAD+ => Nicotinamide. NAD+ + Histone N6-acetyl-L-lysine + H2O <=> Nicotinamide + Histone-L-lysine + O-Acetyl-ADP-ribose + H+ (R10633, EC 2.3.1.286). Catalysed by NAD-dependent protein deacetylase/lipoamidase: RBQ60_12555.
- NAD+ => Nicotinamide. NAD+ + Protein N6-acetyl-L-lysine + H2O <=> Nicotinamide + Protein lysine + O-Acetyl-ADP-ribose + H+ (R10634, EC 2.3.1.286). Catalysed by NAD-dependent protein deacetylase/lipoamidase: RBQ60_12555.
- Nicotinamide D-ribonucleotide => Nicotinamide-beta-riboside. Nicotinamide D-ribonucleotide + H2O <=> Nicotinamide-beta-riboside + Orthophosphate (R02323, EC 3.1.3.5). Catalysed by 5'-nucleotidase / UDP-sugar diphosphatase: RBQ60_10625.
- Nicotinamide-beta-riboside <=> Nicotinamide. Nicotinamide-beta-riboside + Orthophosphate <=> Nicotinamide + alpha-D-Ribose 1-phosphate (R02294, EC 2.4.2.1). Catalysed by purine-nucleoside phosphorylase: deoD.

This pathway is Nicotinate and nicotinamide metabolism - Anaerotignum sp. MB30-C6.
KEGG pathway anv00760
Class: Metabolism > Metabolism of cofactors and vitamins
